Protein modification > phosphorylation > protein kinase (BUD32)
Solanum tuberosum, MapMan bin assignment (PLAZA 5.0)

Identifier: 18.4.9
Parent bin: Protein modification > phosphorylation

Genes assigned to this bin (2):
- LOC102592570 (EKC/KEOPS complex subunit bud32-like)
- LOC102594018 (EKC/KEOPS complex subunit bud32-like)
